A KEGG organism pathway
Organism: Ectopseudomonas mendocina ymp (Prokaryotes > Bacteria > other Gammaproteobacteria > Ectopseudomonas)
Projected from a reference pathway through KEGG orthologs, so not all of it need apply to this organism.

Reaction sequence 1:
Step 1: 3-Phospho-D-glycerate => 3-Phosphonooxypyruvate. 3-Phospho-D-glycerate + NAD+ <=> 3-Phosphonooxypyruvate + NADH + H+ (R01513, EC 1.1.1.95). Catalysed by D-3-phosphoglycerate dehydrogenase / 2-oxoglutarate reductase: Pmen_4232.
Step 2: 3-Phosphonooxypyruvate => O-Phospho-L-serine. O-Phospho-L-serine + 2-Oxoglutarate <=> 3-Phosphonooxypyruvate + L-Glutamate (R04173, EC 2.6.1.52). Catalysed by phosphoserine aminotransferase: Pmen_1849.
Step 3: O-Phospho-L-serine => L-Serine. O-Phospho-L-serine + H2O <=> L-Serine + Orthophosphate (R00582, EC 3.1.3.3). Catalysed by phosphoserine phosphatase: Pmen_0618; phosphoserine / homoserine phosphotransferase: Pmen_2544.

Reaction sequence 2 (genes listed for only part of it):
Step 1: Glycine => L-Serine. 5,10-Methylenetetrahydrofolate + Glycine + H2O <=> Tetrahydrofolate + L-Serine (R00945, EC 2.1.2.1). Catalysed by glycine hydroxymethyltransferase: Pmen_1344, Pmen_4132, Pmen_0759.
Step 2: L-Serine => Hydroxypyruvate. Reaction R00588. No gene is listed for this step.
Step 3: Hydroxypyruvate => D-Glycerate. D-Glycerate + NAD+ <=> Hydroxypyruvate + NADH + H+ (R01388, EC 1.1.1.29). Catalysed by glycerate dehydrogenase: Pmen_3664.
Step 4: D-Glycerate => 2-Phospho-D-glycerate. D-Glycerate + ATP <=> 2-Phospho-D-glycerate + ADP (R08572, EC 2.7.1.165). Catalysed by glycerate 2-kinase: Pmen_2772.
Step 5: 2-Phospho-D-glycerate <=> Phosphoenolpyruvate. 2-Phospho-D-glycerate <=> Phosphoenolpyruvate + H2O (R00658, EC 4.2.1.11). Catalysed by enolase 1/2/3: Pmen_3033.
Step 6: Phosphoenolpyruvate => Oxaloacetate. Orthophosphate + Oxaloacetate <=> H2O + Phosphoenolpyruvate + CO2 (R00345, EC 4.1.1.31). Catalysed by phosphoenolpyruvate carboxylase: Pmen_3360.
Step 7: Oxaloacetate => (S)-Malate. Reaction R00342. No gene is listed for this step.
Step 8: (S)-Malate => L-Malyl-CoA. Reaction R01256. No gene is listed for this step.
Step 9: L-Malyl-CoA => Glyoxylate. Reaction R00473. No gene is listed for this step.
Step 10: Glyoxylate => Glycine. Reaction R00588. No gene is listed for this step.

Reaction sequence 3 (genes listed for only part of it):
Step 1: Formaldehyde => Glycerone. Reaction R01440. No gene is listed for this step.
Step 2: Glycerone => Glycerone phosphate. Reaction R01011. No gene is listed for this step.
Step 3: Glycerone phosphate <=> D-Fructose 1,6-bisphosphate. D-Fructose 1,6-bisphosphate <=> Glycerone phosphate + D-Glyceraldehyde 3-phosphate (R01068, EC 4.1.2.13). Catalysed by fructose-bisphosphate aldolase, class II: Pmen_0462.
Step 4: D-Fructose 1,6-bisphosphate => D-Fructose 6-phosphate. D-Fructose 1,6-bisphosphate + H2O <=> D-Fructose 6-phosphate + Orthophosphate (R00762, EC 3.1.3.11). Catalysed by fructose-1,6-bisphosphatase I: Pmen_0508.

Further reactions:
- Acetate <=> Acetyl phosphate. ATP + Acetate <=> ADP + Acetyl phosphate (R00315, EC 2.7.2.1). Catalysed by acetate kinase: Pmen_3644.
- Acetyl phosphate <=> Acetyl-CoA. Acetyl-CoA + Orthophosphate <=> CoA + Acetyl phosphate (R00230, EC 2.3.1.8). Catalysed by phosphate acetyltransferase: Pmen_3645.
- Acetate <=> Acetyl-CoA. ATP + Acetate + CoA <=> AMP + Diphosphate + Acetyl-CoA (R00235, EC 6.2.1.1). Catalysed by acetyl-CoA synthetase: Pmen_3109, Pmen_3595.
- L-Serine => 5,10-Methylenetetrahydromethanopterin. L-Serine + 5,6,7,8-Tetrahydromethanopterin <=> 5,10-Methylenetetrahydromethanopterin + Glycine + H2O (R09099, EC 2.1.2.1). Catalysed by glycine hydroxymethyltransferase: Pmen_1344, Pmen_4132, Pmen_0759.
- 2-Phospho-D-glycerate <=> 3-Phospho-D-glycerate (R01518, EC 5.4.2.12). Catalysed by 2,3-bisphosphoglycerate-independent phosphoglycerate mutase: Pmen_4246.
- Formate => CO2. Formate + NAD+ <=> H+ + CO2 + NADH (R00519, EC 1.17.1.9). Catalysed by formate dehydrogenase major subunit: Pmen_0389; formate dehydrogenase iron-sulfur subunit: Pmen_0388; formate dehydrogenase subunit delta: Pmen_0390; formate dehydrogenase subunit gamma: Pmen_0387.
- Pyruvate => Phosphoenolpyruvate. ATP + Pyruvate + H2O <=> AMP + Phosphoenolpyruvate + Orthophosphate (R00199, EC 2.7.9.2). Catalysed by pyruvate, water dikinase: Pmen_2085.
- Formaldehyde => Formate. Formaldehyde + NAD+ + H2O <=> Formate + NADH + H+ (R00604, EC 1.2.1.46). Catalysed by glutathione-independent formaldehyde dehydrogenase: Pmen_4126.
- S-(Hydroxymethyl)glutathione => S-Formylglutathione. S-(Hydroxymethyl)glutathione + NAD+ <=> S-Formylglutathione + NADH + H+ (R06983, EC 1.1.1.284). Catalysed by S-(hydroxymethyl)glutathione dehydrogenase / alcohol dehydrogenase: Pmen_3028.
- S-Formylglutathione => Formate. S-Formylglutathione + H2O <=> Formate + Glutathione (R00527, EC 3.1.2.12). Catalysed by S-formylglutathione hydrolase: Pmen_3027.
- Methylamine => N-Methyl-L-glutamate. Methylamine + L-Glutamate <=> Ammonia + N-Methyl-L-glutamate (R01586, EC 2.1.1.21). Catalysed by methylamine---glutamate N-methyltransferase subunit A: Pmen_3467; methylamine---glutamate N-methyltransferase subunit B: Pmen_3466; methylamine---glutamate N-methyltransferase subunit C: Pmen_3465.
- Trimethylamine => Trimethylamine N-oxide. Trimethylamine + NADPH + H+ + Oxygen <=> Trimethylamine N-oxide + NADP+ + H2O (R05623, EC 1.14.13.148). Catalysed by trimethylamine monooxygenase: Pmen_3459.

Name of this pathway: Methane metabolism - Ectopseudomonas mendocina ymp
KEGG pathway pmy00680
Class: Metabolism > Energy metabolism

Methane is metabolized principally by methanotrophs and methanogens in the global carbon cycle. Methanotrophs consume methane as the only source of carbon, while methanogens produce methane as a metabolic byproduct. Methylotrophs, which are microorganisms that can obtain energy for growth by oxidizing one-carbon compounds, such as methanol and methane, are situated between methanotrophs and methanogens. Methanogens can obtain energy for growth by converting a limited number of substrates to methane under anaerobic conditions. Three types of methanogenic pathways are known: CO2 to methane, methanol to methane, and acetate to methane. Methanogens use 2-mercaptoethanesulfonate (CoM; coenzyme M) as the terminal methyl carrier in methanogenesis and have four enzymes for CoM biosynthesis. Coenzyme B-Coenzyme M heterodisulfide reductase (Hdr), requiring for the final reaction steps of methanogenic pathway, is divided into two types: cytoplasmic HdrABC in most methanogens and membrane-bound HdrED in Methanosarcina species. In methanotrophs and methyltrophs methane is oxidized to form formaldehyde, which is at the diverging point for further oxidation to CO2 for energy source and assimilation for biosynthesis. There are three pathways that convert formaldehyde to C2 or C3 compounds: serine pathway, ribulose monophosphate pathway, and xylulose monophosphate pathway. The first two pathways are found in prokaryotes and the third is found in yeast. As a special case of methylotrophs, various amines can be used as carbon sources in trimethylamine metabolism.

Modules complete in this genome:
- Serine biosynthesis, glycerate-3P => serine (M00020)
